MapMan bin: Polyamine metabolism > polyamine degradation > FAD-dependent polyamine oxidase activities > cytosolic polyamine oxidase (PAO1)
Species: Glycine max
Database: MapMan bin assignment (MapMan store resource 533)
Identifier: 8.5.2.1
Parent bin: Polyamine metabolism > polyamine degradation > FAD-dependent polyamine oxidase activities

Genes assigned to this bin (4):
glyma.02g018800 LOC100798929 LOC100805182 LOC100809630
